Cadherin signaling - Pteropus vampyrus (large flying fox)
KEGG pathway pvp04519
Organism: Pteropus vampyrus (large flying fox) (Eukaryotes > Animals > Mammals > Chiroptera)
The steps and any description are KEGG's general ones. This genome's genes are matched to them by orthology.
Class: Environmental Information Processing > Signaling molecules and interaction

Cadherins constitute a large superfamily of calcium-dependent cell-cell adhesion proteins that serve as critical determinants of the timing and specificity of cell interactions, migration, and morphogenetic processes. Many cadherins mediate mechanical coupling between adjacent cells by organizing highly ordered junctional complexes. Beyond their adhesive roles, cadherins act as signaling platforms that influence cell motility, proliferation, and gene expression.

## Interactions and regulation (reference wiring, genes placed by orthology)
- The complex of WASF1 + ABI2 + BRK1 + NCKAP1/NCKAP1L + CYFIP1/105289956 [CYFIP] activates ARPC5L group (ARPC5L, ARPC5, ARPC4, ARPC3, ARPC1B, ARPC1A, ACTR3, ACTR3B, ACTR2, ARPC2).
- ARPC5L group activates ACTB/ACTG1.
- WNT16 group (WNT16, WNT4, WNT1, WNT2B, WNT2, WNT3A, WNT3, WNT5B, WNT5A, WNT6, WNT7A, WNT7B, WNT8A, WNT8B, WNT10A, WNT10B, WNT11, WNT9A, WNT9B) activates the complex of LRP6/LRP5 + FZD10 group (FZD10, FZD9, FZD2, FZD5, FZD8, FZD3, FZD1, FZD7, FZD4, FZD6).
- The complex of LRP6/LRP5 + FZD10 group activates DVL2/DVL1/DVL3.
- DVL2/DVL1/DVL3 inhibits the complex of GSK3B + AXIN1/AXIN2 + APC/APC2.
- CDH2 group (CDH2, CDH3, CDH4, CDH5, CDH6, CDH7, CDH8, CDH9, CDH10, CDH11, CDH12, CDH13, CDH15, CDH16, CDH17, CDH18, CDH20, CDH19, CDH24, CDH22, CDH1) dissociates from CTNND1/CTNND2 and CTNNB1.
- CTNND1/CTNND2 activates VAV3 group (VAV3, VAV1, VAV2, 105302942 [VAV]).
- CTNND1/CTNND2 inhibits RHOA.
- VAV3 group activates CDC42 and RAC1/RAC2/RAC3.
- RHOA activates ROCK1/ROCK2.
- ROCK1/ROCK2 indirectly activates CHUK/IKBKB/IKBKG.
- CHUK/IKBKB/IKBKG phosphorylates NFKBIA.
- NFKBIA dissociates from the complex of NFKB1 + RELA.
- CTNNB1 indirectly activates CTNNB1.
- CTNNB1 dissociates from CTNNA2/CTNNA3/CTNNA1.
- CTNNB1 activates the complex of LEF1 group (LEF1, TCF7, TCF7L2, TCF7L1) + EP300/CREBBP.
- CTNNA2/CTNNA3/CTNNA1 inhibits CHUK/IKBKB/IKBKG.
- GSK3B inhibits CTNNB1 by phosphorylation.
- The complex of PCDHAC1 group (PCDHAC1, PCDHAC2, 105306986 [PCDHA], 105306987 [PCDHA], 105306988 [PCDHA], 105306989 [PCDHA], 105306990 [PCDHA], 111732553 [PCDHA]) + PCDHB1 group (PCDHB1, 105297011 [PCDHB], 105297012 [PCDHB], 105297013 [PCDHB], 105297014 [PCDHB], 105297015 [PCDHB], 105297016 [PCDHB], 105297065 [PCDHB], 105297066 [PCDHB], 105297068 [PCDHB], 105297069 [PCDHB], 105310717 [PCDHB], 111744378 [PCDHB]) + 105297071 [PCDHGA]/111744375 [PCDHGA]/111744376 [PCDHGA] inhibits PTK2B and PTK2.
- PTK2B inhibits RAC1/RAC2/RAC3.
- PTK2B inhibits GSK3B by phosphorylation.
- RAC1/RAC2/RAC3 activates WASF1.
- 105297071 [PCDHGA]/111744375 [PCDHGA]/111744376 [PCDHGA] inhibits CTNNB1.
- AXIN1/AXIN2 activates the complex of GSK3B + APC/APC2 + CSNK1A1.
- PPP1R1B inhibits PPP1CC/PPP1CB/PPP1CA.
- CDH2 group binds CTNNB1, JUP and CTNND1/CTNND2.
- CDH2 group activates ERBB2/105306141 [EGFR], FGFR1, MET, FLT4/KDR, IGF1R and PDGFRA/PDGFRB.
- CTNND1/CTNND2 activates ARHGAP35.
- ARHGAP35 inhibits RHOA.
- JUP binds CTNNA2/CTNNA3/CTNNA1.
- CTNNA2/CTNNA3/CTNNA1 binds LIMD1/AJUBA, ACTB/ACTG1 and AFDN group (AFDN, LIMA1, TJP1, VCL, ACTN4, ACTN1, 105288774 [FMN1]).
- CTNNA2/CTNNA3/CTNNA1 activates the complex of WWC1 + NF2.
- LIMD1/AJUBA indirectly activates the complex of TEAD4 group (TEAD4, TEAD3, TEAD1, TEAD2) + YAP1/WWTR1.
- LIMD1/AJUBA inhibits the complex of LATS1/LATS2 + MOB1A/MOB1B.
- The complex of LATS1/LATS2 + MOB1A/MOB1B inhibits the complex of TEAD4 group + YAP1/WWTR1 by phosphorylation.
- AFDN group binds ACTB/ACTG1.
- CTNNB1 binds CTNNA2/CTNNA3/CTNNA1.
- WWC1 activates the complex of LATS1/LATS2 + MOB1A/MOB1B.
- NF2 activates the complex of SAV1 + STK3.
- The complex of SAV1 + STK3 activates LATS1/LATS2 by phosphorylation.
- PCDH7 group (PCDH7, PCDH1, PCDH9, PCDH20, 105304012 [PCDHD1]) inhibits PPP1CC/PPP1CB/PPP1CA and CTNNB1.
- PCDH18 group (PCDH18, PCDH10, PCDH12, PCDH17, PCDH8, PCDH19) indirectly activates the complex of GSK3B + APC/APC2 + CSNK1A1.
- PCDH18 group activates TAOK3/TAOK1/TAOK2.
- PCDH18 group binds CDH2/CDH11.
- TAOK3/TAOK1/TAOK2 activates MAP2K3 by phosphorylation.
- MAP2K3 activates MAPK14/MAPK13/105308283 [P38] by phosphorylation.
- MAPK14/MAPK13/105308283 [P38] activates the complex of CDH2 + PCDH18 group + TAOK3/TAOK1/TAOK2.
- ERBB2/105306141 [EGFR] indirectly activates RRAS2 group (RRAS2, HRAS, KRAS, NRAS, RRAS, 105308953 [MRAS]).
- RRAS2 group activates RAF1.
- RAF1 activates MAP2K1/MAP2K2 by phosphorylation.
- MAP2K1/MAP2K2 activates MAPK1/MAPK3 by phosphorylation.
- PCDH18 group binds CDH2 and the complex of WASF1 + ABI2 + BRK1 + NCKAP1/NCKAP1L + CYFIP1/105289956 [CYFIP].
- The complex of WASF1 + ABI2 + BRK1 + NCKAP1/NCKAP1L + CYFIP1/105289956 [CYFIP] activates ARPC5L group.
- ACTB/ACTG1 indirectly activates CDH2 and GABRR3 group (GABRR3, GABRR2, GABRR1, GABRA1, GABRA6, GABRA2, GABRA4, GABRA5, GABRA3, GABRB2, GABRB1, GABRD, GABRE, GABRG2, GABRG1, GABRP, GABRQ, 105306170 [GABRB], 105310026 [GABRB], 105305788 [GABRG]).
- PCDH18 group binds GABRR3 group.
- DSG1 binds ERBIN.
- ERBIN inhibits SHOC2.
- SHOC2 activates RRAS2 group.
- DSG3 binds PKP1.
- PKP1 inhibits the complex of YWHAB group (YWHAB, YWHAZ, YWHAE, YWHAG, YWHAH) + YAP1/WWTR1.
- PKP2 indirectly activates YAP1/WWTR1.
- PCDH15 binds the complex of LHFPL3 group (LHFPL3, LHFPL4, LHFPL5, LHFPL1, LHFPL2, LHFPL6) + TMC8 group (TMC8, TMC6, TMC2, TMC1, TMC3, TMC7, TMC5, TMC4) + CIB2.
- USH1C/USH1G binds MYO1B group (MYO1B, MYO1C, MYO1D, MYO1E, MYO1A, MYO1H, MYO1F, MYO1G, MYO7A).
- WNT16 group activates the complex of LRP6/LRP5 + FZD10 group.
- The complex of LRP6/LRP5 + FZD10 group indirectly activates CTNNB1.
- CTNNB1 activates the complex of LEF1 group + EP300/CREBBP.
- The complex of DSG4 group (DSG4, DSG1, DSG2, DSG3) + DSC1/DSC2/DSC3 binds the complex of PKP3/PKP1/PKP2 + DSP + JUP.
- The complex of DSG4 group + DSC1/DSC2/DSC3 indirectly activates GJA1 and SCN3B group (SCN3B, SCN1B, SCN2B, SCN4B, SCN5A).
- The complex of PKP3/PKP1/PKP2 + DSP + JUP binds KRT18 group (KRT18, KRT15, KRT19, KRT13, KRT36, KRT35, KRT32, KRT34, KRT24, KRT26, KRT10, KRT12, KRT23, KRT39, KRT25, KRT40, KRT8, KRT78, KRT79, KRT4, KRT3, KRT2, KRT1, KRT72, KRT74, KRT71, KRT5, KRT84, KRT85, KRT7, KRT82, KRT80, DES, VIM, 105306317 [KRT1], 105306318 [KRT1], 105306325 [KRT1], 105306326 [KRT1], 105306329 [KRT1], 105306330 [KRT1], 105306340 [KRT1], 105307533 [KRT1], 105307550 [KRT1], 105307551 [KRT1], 105310491 [KRT1], 105302684 [KRT2], 105302705 [KRT2], 105302706 [KRT2], 105307000 [KRT2], 105307001 [KRT2], 105307004 [KRT2], 105307006 [KRT2], 105307030 [KRT2]).
- JUP inhibits CTNNB1.
- DCHS2/DCHS1 binds FAT4.
- FAT4 binds AMOTL1/AMOTL2, the complex of MPDZ + PALS1 and ATN1/RERE.
- CELSR3/CELSR2/CELSR1 binds the complex of CELSR3/CELSR2/CELSR1 + VANGL1/VANGL2.
- FAT3/FAT1/FAT2 binds ATN1/RERE, ABI2 group (ABI2, NCKAP1, NCKAP1L, CYFIP1, BRK1, WASF1, 105289956 [CYFIP]) and EVL/ENAH/VASP.
- VANGL1/VANGL2 activates PRICKLE4 group (PRICKLE4, PRICKLE2, PRICKLE1, PRICKLE3).
- WNT5B/WNT5A/WNT11 activates the complex of CELSR3/CELSR2/CELSR1 + FZD10 group.
- The complex of CELSR3/CELSR2/CELSR1 + FZD10 group activates the complex of DVL2/DVL1/DVL3 + ANKRD6.
- The complex of DVL2/DVL1/DVL3 + ANKRD6 activates DAAM2/DAAM1.
- The complex of DVL2/DVL1/DVL3 + ANKRD6 indirectly activates RAC1/RAC2/RAC3.
- DAAM2/DAAM1 dissociates from RHOA.
- RHOA indirectly activates MAPK8/MAPK10/MAPK9.
- RAC1/RAC2/RAC3 indirectly activates MAPK8/MAPK10/MAPK9.

## Genes
- ACTR3 (105288356): actin-related protein 3 [K18584]
- DAAM2 (105288407): disheveled-associated activator of morphogenesis 2 isoform X1 [K04512]
- PRICKLE4 (105288428): prickle-like protein 4 isoform X2 [K04511]
- RYK (105288457): tyrosine-protein kinase RYK [K05128; EC 2.7.10.1]
- 105288774: formin-1-like [K10367]
- SCN5A (105288788): sodium channel protein type 5 subunit alpha [K04838]
- VCL (105288870): vinculin isoform X1 [K05700]
- MAPK8 (105288933): mitogen-activated protein kinase 8 isoform X1 [K04440; EC 2.7.11.24]
- ARPC3 (105289211): actin-related protein 2/3 complex subunit 3 isoform X1 [K05756]
- PPP1CC (105289220): serine/threonine-protein phosphatase PP1-gamma catalytic subunit [K06269; EC 3.1.3.16]
- TAOK3 (105289256): serine/threonine-protein kinase TAO3 isoform X1 [K04429; EC 2.7.11.1]
- MYO1B (105289288): unconventional myosin-Ib isoform X2 [K10356]
- MAPK1 (105289326): mitogen-activated protein kinase 1 isoform X2 [K04371; EC 2.7.11.24]
- LATS1 (105289435): serine/threonine-protein kinase LATS1 [K08791; EC 2.7.11.1]
- MAPK10 (105289628): mitogen-activated protein kinase 10 [K04440; EC 2.7.11.24]
- GABRR3 (105289631): gamma-aminobutyric acid receptor subunit rho-3 [K05190]
- CDH18 (105289682): cadherin-18 isoform X2 [K06805]
- CDH12 (105289683): cadherin-12 [K06804]
- CDH10 (105289687): cadherin-10 isoform X2 [K06802]
- CDH9 (105289688): cadherin-9 isoform X1 [K06801]
- CDH6 (105289690): cadherin-6 [K06798]
- CDH13 (105289830): cadherin-13 isoform X1 [K06808]
- CDH8 (105289857): cadherin-8 [K06800]
- CDH11 (105289859): cadherin-11 isoform X1 [K06803]
- GABRG2 (105289890): gamma-aminobutyric acid receptor subunit gamma-2 isoform X1 [K05186]
- GABRA1 (105289891): gamma-aminobutyric acid receptor subunit alpha-1 isoform X1 [K05175]
- GABRA6 (105289892): gamma-aminobutyric acid receptor subunit alpha-6 [K05175]
- WWC1 (105289942): protein KIBRA [K16685]
- GABRB2 (105289947): gamma-aminobutyric acid receptor subunit beta-2 [K05181]
- 105289956: cytoplasmic FMR1 interacting protein [K05749]
- WNT16 (105290156): protein Wnt-16 [K01558]
- IGF1R (105290270): insulin-like growth factor 1 receptor [K05087; EC 2.7.10.1]
- CTNNB1 (105290328): catenin beta-1 [K02105]
- LIMD1 (105290379): LIM domain-containing protein 1 [K16682]
- CDC42 (105290433): cell division control protein 42 homolog isoform X1 [K04393]
- WNT4 (105290434): protein Wnt-4 [K00408]
- CTNNA2 (105290711): catenin alpha-2 isoform X1 [K05691]
- MOB1A (105290745): MOB kinase activator 1A isoform X1 [K06685]
- PRICKLE2 (105290991): prickle-like protein 2 isoform X3 [K04511]
- WNT10A (105291051): protein Wnt-10a [K01357]
- WNT6 (105291052): protein Wnt-6 isoform X2 [K00445]
- ARPC2 (105291072): actin-related protein 2/3 complex subunit 2 [K05758]
- DES (105291105): LOW QUALITY PROTEIN: desmin [K07610]
- GJA1 (105291165): gap junction alpha-1 protein [K07372]
- TCF7L2 (105291480): transcription factor 7-like 2 isoform X8 [K04491]
- FZD3 (105291512): frizzled-3 isoform X1 [K02329]
- DCHS2 (105291579): protocadherin-23 [K16507]
- DVL2 (105291733): segment polarity protein dishevelled homolog DVL-2 isoform X1 [K02353]
- MYO1C (105291865): unconventional myosin-Ic [K10356]
- YWHAE (105291867): 14-3-3 protein epsilon [K06630]
- TAOK1 (105291895): serine/threonine-protein kinase TAO1 isoform X1 [K04429; EC 2.7.11.1]
- NCKAP1 (105291902): nck-associated protein 1 [K05750]
- MYO1D (105291963): unconventional myosin-Id isoform X2 [K10356]
- LATS2 (105292147): serine/threonine-protein kinase LATS2 [K08791; EC 2.7.11.1]
- PTK2B (105292221): protein-tyrosine kinase 2-beta [K05871; EC 2.7.10.2]
- CDH2 (105292257): cadherin-2 isoform X1 [K06736]
- ROCK1 (105292284): rho-associated protein kinase 1 isoform X1 [K04514; EC 2.7.11.39]
- MOB1B (105292405): MOB kinase activator 1B [K06685]
- ENAH (105292586): protein enabled homolog isoform X7 [K05746]
- PSEN2 (105292607): presenilin-2 [K04522; EC 3.4.23.-]
- CDH20 (105292722): cadherin-20 [K06807]
- LEF1 (105293004): lymphoid enhancer-binding factor 1 isoform X1 [K04492]
- NFKB1 (105293029): nuclear factor NF-kappa-B p105 subunit isoform X1 [K02580]
- PCDH15 (105293146): protocadherin-15 [K16500]
- USH1G (105293336): Usher syndrome type-1G protein isoform X1 [K21878]
- DSG2 (105293362): desmoglein-2 [K07597]
- DSG3 (105293370): desmoglein-3 [K07598]
- DSG4 (105293375): desmoglein-4 [K07599]
- DSG1 (105293382): desmoglein-1 [K07596]
- DSC1 (105293390): desmocollin-1 isoform X1 [K07600]
- TMC8 (105293394): transmembrane channel-like protein 8 isoform X3 [K21988]
- DSC3 (105293399): desmocollin-3 isoform X1 [K07602]
- TMC6 (105293443): transmembrane channel-like protein 6 [K21988]
- PCDH18 (105293453): protocadherin-18 isoform X3 [K16499]
- PCDH10 (105293457): protocadherin-10 isoform X2 [K16499, K28836]
- TCF7 (105293567): transcription factor 7 isoform X2 [K02620]
- WNT8A (105293607): protein Wnt-8a [K00714]
- DSC2 (105293725): desmocollin-2 [K07601]
- KDR (105293771): vascular endothelial growth factor receptor 2 [K05098; EC 2.7.10.1]
- PDGFRA (105293808): platelet-derived growth factor receptor alpha [K04363; EC 2.7.10.1]
- GABRG1 (105293897): gamma-aminobutyric acid receptor subunit gamma-1 [K05186]
- GABRB1 (105293898): gamma-aminobutyric acid receptor subunit beta-1 isoform X1 [K05181]
- GABRA2 (105293915): gamma-aminobutyric acid receptor subunit alpha-2 isoform X1 [K05175]
- GABRA4 (105293917): gamma-aminobutyric acid receptor subunit alpha-4 [K05175]
- KRAS (105294059): GTPase KRas isoform X2 [K07827]
- PKP2 (105294097): plakophilin-2 [K12642]
- FZD4 (105294187): frizzled-4 [K02354]
- FAT3 (105294199): protocadherin Fat 3 [K16506]
- APH1B (105294256): gamma-secretase subunit APH-1B isoform X3 [K06172]
- ADAM10 (105294280): disintegrin and metalloproteinase domain-containing protein 10 [K06704; EC 3.4.24.81]
- MYO1E (105294322): unconventional myosin-Ie [K10356]
- SHOC2 (105294515): leucine-rich repeat protein SHOC-2 [K19613]
- FZD1 (105294552): frizzled-1 [K02432]
- ACTB (105294565): actin, cytoplasmic 1 isoform X1 [K05692]
- RAC1 (105294623): LOW QUALITY PROTEIN: ras-related C3 botulinum toxin substrate 1 [K04392]
- FAT1 (105294725): LOW QUALITY PROTEIN: protocadherin Fat 1 [K16506]
- CTNND2 (105294783): catenin delta-2 [K23491]
- ARPC5L (105294862): actin-related protein 2/3 complex subunit 5-like protein [K05754]
- VIM (105294910): vimentin [K07606]
- WNT7A (105294978): protein Wnt-7a [K00572]
- ARPC5 (105295039): actin-related protein 2/3 complex subunit 5 [K05754]
- WASF1 (105295263): wiskott-Aldrich syndrome protein family member 1 [K05753]
- ROCK2 (105295461): LOW QUALITY PROTEIN: rho-associated protein kinase 2 [K17388; EC 2.7.11.39]
- APC (105295478): adenomatous polyposis coli protein isoform X3 [K02085]
- LHFPL3 (105295526): LHFPL tetraspan subfamily member 3 protein isoform X1 [K23893]
- MPDZ (105295572): multiple PDZ domain protein isoform X1 [K06095]
- ATN1 (105295944): atrophin-1 isoform X1 [K05626]
- PCDH7 (105296044): protocadherin-7 [K16498]
- CDH7 (105296104): cadherin-7 [K06799]
- CDH19 (105296109): LOW QUALITY PROTEIN: cadherin-19 [K06806]
- NRAS (105296550): GTPase NRas isoform X1 [K07828]
- DSP (105296755): desmoplakin isoform X1 [K10381]
- WNT2B (105296814): protein Wnt-2b isoform X1 [K00182]
- PKP1 (105296901): plakophilin-1 isoform X1 [K10387]
- ANKRD6 (105296974): ankyrin repeat domain-containing protein 6 isoform X1 [K21435]
- GABRR2 (105296978): gamma-aminobutyric acid receptor subunit rho-2 isoform X1 [K05190]
- GABRR1 (105296979): gamma-aminobutyric acid receptor subunit rho-1 isoform X1 [K05190]
- 105297011: protocadherin beta [K16494]
- 105297012: protocadherin beta [K16494]
- 105297013: protocadherin beta [K16494]
- 105297014: protocadherin beta [K16494]
- 105297015: protocadherin beta [K16494]
- 105297016: protocadherin beta [K16494]
- PCDH1 (105297034): protocadherin-1 isoform X1 [K16498]
- PCDH12 (105297036): protocadherin-12 [K16499]
- 105297065: protocadherin beta [K16494]
- 105297066: protocadherin beta [K16494]
- 105297068: protocadherin beta [K16494]
- 105297069: protocadherin beta [K16494]
- 105297071: protocadherin gamma subfamily A [K16495]
- WNT5B (105297256): protein Wnt-5b isoform X1 [K00444]
- TEAD4 (105297278): transcriptional enhancer factor TEF-3 isoform X1 [K09448]
- ARHGAP35 (105297317): rho GTPase-activating protein 35 [K05732]
- VASP (105297337): vasodilator-stimulated phosphoprotein isoform X6 [K06274]
- PRICKLE1 (105297483): prickle-like protein 1 isoform X2 [K04511]
- WNT10B (105297527): protein Wnt-10b [K01357]
- WNT1 (105297529): proto-oncogene Wnt-1 [K03209]
- LIMA1 (105297561): LIM domain and actin-binding protein 1 isoform X1 [K23026]
- WNT11 (105297627): protein Wnt-11 [K01384]
- MYO7A (105297647): unconventional myosin-VIIa [K10359]
- RERE (105297659): arginine-glutamic acid dipeptide repeats protein isoform X1 [K05628]
- AXIN2 (105297749): axin-2 [K04385]
- VANGL1 (105297936): vang-like protein 1 [K04510]
- RELA (105297999): transcription factor p65 [K04735]
- EP300 (105298051): histone acetyltransferase p300 isoform X1 [K04498; EC 2.3.1.48]
- CELSR2 (105298105): cadherin EGF LAG seven-pass G-type receptor 2 [K04601]
- FZD7 (105298116): frizzled-7 [K02432]
- VAV3 (105298133): guanine nucleotide exchange factor VAV3 [K05730]
- CDH22 (105298190): cadherin-22 [K06812]
- YWHAB (105298225): 14-3-3 protein beta/alpha [K16197]
- YAP1 (105298276): transcriptional coactivator YAP1 isoform X1 [K16687]
- FZD5 (105298400): frizzled-5 [K02375]
- ABI2 (105298425): abl interactor 2 isoform X1 [K05751]
- TCF7L1 (105298541): transcription factor 7-like 1 isoform X1 [K04490]
- RAF1 (105299021): RAF proto-oncogene serine/threonine-protein kinase isoform X1 [K04366; EC 2.7.11.1]
- BRK1 (105299036): protein BRICK1 [K05752]
- ARPC4 (105299048): actin-related protein 2/3 complex subunit 4 isoform X2 [K05755]
- LHFPL4 (105299059): LHFPL tetraspan subfamily member 4 protein [K23893]
- PPP1CB (105299132): serine/threonine-protein phosphatase PP1-beta catalytic subunit isoform X1 [K06269; EC 3.1.3.16]
- PSEN1 (105299254): presenilin-1 [K04505; EC 3.4.23.-]
- TMC2 (105299292): transmembrane channel-like protein 2 [K21988]
- GABRP (105299316): gamma-aminobutyric acid receptor subunit pi [K05189]
- ERBIN (105299374): erbin isoform X1 [K12796]
- CSNK1A1 (105299427): casein kinase I isoform X1 [K08957; EC 2.7.11.1]
- PDGFRB (105299436): platelet-derived growth factor receptor beta isoform X1 [K05089; EC 2.7.10.1]
- FAT2 (105299469): protocadherin Fat 2 [K16506, K28839]
- TMC1 (105299483): transmembrane channel-like protein 1 [K21988]
- FZD10 (105299568): frizzled-10 [K02842]
- FZD9 (105299684): frizzled-9 [K02842]
- YWHAG (105299698): 14-3-3 protein gamma [K16198]
- WNT5A (105299863): protein Wnt-5a isoform X5 [K00444]
- CDH15 (105299936): cadherin-15 [K06809]
- WNT3A (105299958): protein Wnt-3a [K00312]
- MAPK9 (105299978): mitogen-activated protein kinase 9 isoform X1 [K04440; EC 2.7.11.24]
- WNT9A (105300002): protein Wnt-9a [K01064]
- FLT4 (105300011): vascular endothelial growth factor receptor 3 [K05097; EC 2.7.10.1]
- ACTN4 (105300184): alpha-actinin-4 isoform X1 [K05699]
- MET (105300269): hepatocyte growth factor receptor isoform X1 [K05099; EC 2.7.10.1]
- FGFR1 (105300315): fibroblast growth factor receptor 1 isoform X1 [K04362; EC 2.7.10.1]
- AJUBA (105300527): LIM domain-containing protein ajuba isoform X1 [K16682]
- CDH24 (105300532): cadherin-24 isoform X1 [K06814]
- STK3 (105300612): serine/threonine-protein kinase 3 isoform X1 [K04412]
- VANGL2 (105300704): vang-like protein 2 [K04510]
- NCSTN (105300707): nicastrin isoform X1 [K06171]
- FZD6 (105300873): frizzled-6 isoform X1 [K02376]
- NF2 (105300925): merlin isoform X2 [K16684]
- IKBKB (105301022): inhibitor of nuclear factor kappa-B kinase subunit beta [K07209; EC 2.7.11.10]
- TEAD3 (105301028): transcriptional enhancer factor TEF-5 [K09448]
- MAPK14 (105301035): mitogen-activated protein kinase 14 isoform X1 [K04441; EC 2.7.11.24]
- MAPK13 (105301036): mitogen-activated protein kinase 13 [K04441; EC 2.7.11.24]
- LHFPL5 (105301053): LHFPL tetraspan subfamily member 5 protein [K23893]
- VAV1 (105301110): proto-oncogene vav [K05730]
- RAC3 (105301137): ras-related C3 botulinum toxin substrate 3 [K07861]
- ACTG1 (105301152): actin, cytoplasmic 2 [K05692]
- GSK3B (105301304): glycogen synthase kinase-3 beta isoform X1 [K03083; EC 2.7.11.26]
- TEAD1 (105301474): transcriptional enhancer factor TEF-1 isoform X7 [K09448]
- RRAS2 (105301479): ras-related protein R-Ras2 [K07830]
- LHFPL1 (105301604): LHFPL tetraspan subfamily member 1 protein isoform X2 [K23893]
- CIB2 (105301616): calcium and integrin-binding family member 2 isoform X2 [K23837]
- TMC3 (105301651): transmembrane channel-like protein 3 [K21988]
- CTNNA3 (105301701): catenin alpha-3 [K05691]
- RRAS (105301735): ras-related protein R-Ras [K07829]
- TEAD2 (105301748): transcriptional enhancer factor TEF-4 isoform X1 [K09448]
- AMOTL1 (105301904): angiomotin-like protein 1 [K06104]
- WNT7B (105302044): protein Wnt-7b [K00572]
- APC2 (105302259): adenomatous polyposis coli protein 2 [K02085]
- EVL (105302287): ena/VASP-like protein isoform X4 [K23487]
- RHOA (105302383): transforming protein RhoA [K04513]
- CELSR3 (105302416): cadherin EGF LAG seven-pass G-type receptor 3 [K04602]
- IKBKG (105302532): NF-kappa-B essential modulator [K07210]
- MYO1A (105302556): unconventional myosin-Ia isoform X1 [K10356]
- NCKAP1L (105302623): nck-associated protein 1-like isoform X3 [K05750]
- KRT18 (105302673): keratin, type I cytoskeletal 18 [K07604]
- KRT8 (105302675): LOW QUALITY PROTEIN: keratin, type II cytoskeletal 8 [K07605]
- KRT78 (105302676): keratin, type II cytoskeletal 78 [K07605]
- KRT79 (105302677): keratin, type II cytoskeletal 79 [K07605]
- KRT4 (105302678): keratin, type II cytoskeletal 4 [K07605]
- KRT3 (105302679): keratin, type II cytoskeletal 3 [K07605]
- KRT2 (105302682): keratin, type II cytoskeletal 2 epidermal [K07605]
- KRT1 (105302683): keratin, type II cytoskeletal 1 [K07605]
- 105302684: keratin, type II cytoskeletal 73 [K07605]
- KRT72 (105302685): keratin, type II cytoskeletal 72 isoform X1 [K07605]
- KRT74 (105302686): keratin, type II cytoskeletal 74 [K07605]
- KRT71 (105302687): keratin, type II cytoskeletal 71 [K07605]
- KRT5 (105302688): keratin, type II cytoskeletal 5 [K07605]
- 105302705: keratin, type II cytoskeletal 2 oral isoform X1 [K07605]
- 105302706: keratin, type II cytoskeletal 1b [K07605]
- FAT4 (105302714): protocadherin Fat 4 [K16669]
- LRP6 (105302799): low-density lipoprotein receptor-related protein 6 [K03068]
- YWHAZ (105302907): 14-3-3 protein zeta/delta [K16197]
- 105302942: guanine nucleotide exchange factor VAV [K05730]
- CREBBP (105303098): CREB-binding protein [K04498; EC 2.3.1.48]
- NFKBIA (105303182): NF-kappa-B inhibitor alpha [K04734]
- AXIN1 (105303252): axin-1 isoform X1 [K02157]
- WNT3 (105303453): proto-oncogene Wnt-3 [K00312]
- WNT9B (105303454): protein Wnt-9b [K01064]
- FZD2 (105303480): frizzled-2 [K02235]
- LHFPL2 (105303543): LHFPL tetraspan subfamily member 2 protein [K23893]
- DVL1 (105303599): segment polarity protein dishevelled homolog DVL-1 [K02353]
- GABRD (105303608): gamma-aminobutyric acid receptor subunit delta [K05184]
- AFDN (105303711): afadin [K05702]
- TMC7 (105303733): transmembrane channel-like protein 7 [K21988]
- TMC5 (105303734): transmembrane channel-like protein 5 [K21988]
- ACTR3B (105303767): actin-related protein 3B isoform X1 [K18584]
- LHFPL6 (105303783): LHFPL tetraspan subfamily member 6 protein isoform X1 [K23893]
- MYO1H (105303962): LOW QUALITY PROTEIN: unconventional myosin-Ih [K10356]
- 105304012: protocadherin-11 X-linked isoform X1 [K16498]
- MAP2K3 (105304165): dual specificity mitogen-activated protein kinase kinase 3 [K04432; EC 2.7.12.2]
- USH1C (105304220): harmonin isoform X2 [K21877]
- TAOK2 (105304558): serine/threonine-protein kinase TAO2 isoform X2 [K04429; EC 2.7.11.1]
- MAPK3 (105304566): mitogen-activated protein kinase 3 isoform X1 [K04371; EC 2.7.11.24]
- CHUK (105304619): inhibitor of nuclear factor kappa-B kinase subunit alpha isoform X1 [K04467; EC 2.7.11.10]
- WNT8B (105304667): protein Wnt-8b [K00714]
- CTNND1 (105304738): catenin delta-1 isoform X3 [K05690]
- CDH16 (105305694): cadherin-16 isoform X3 [K06810]
- CDH3 (105305755): cadherin-3 [K06796]
- CDH1 (105305756): cadherin-1 isoform X1 [K05689]
- CDH5 (105305762): cadherin-5 [K06533]
- GABRA5 (105305784): gamma-aminobutyric acid receptor subunit alpha-5 [K05175]
- CYFIP1 (105305785): cytoplasmic FMR1-interacting protein 1 [K05749]
- 105305788: gamma-aminobutyric acid receptor subunit gamma [K05186]
- CELSR1 (105305888): cadherin EGF LAG seven-pass G-type receptor 1 [K04600]
- PKP3 (105305927): plakophilin-3 isoform X1 [K28841]
- HRAS (105305933): GTPase HRas isoform X1 [K02833]
- AMOTL2 (105306059): angiomotin-like protein 2 isoform X1 [K06104]
- PCDH9 (105306067): protocadherin-9 isoform X1 [K16498]
- PCDH20 (105306093): protocadherin-20 [K16498]
- PCDH17 (105306131): protocadherin-17 isoform X1 [K16499]
- 105306141: epidermal growth factor receptor-like [K04361; EC 2.7.10.1]
- PCDH8 (105306153): protocadherin-8 isoform X1 [K16499, K28835]
- 105306170: gamma-aminobutyric acid receptor subunit beta [K05181]
- JUP (105306315): junction plakoglobin isoform X3 [K10056]
- 105306317: keratin, type I cytoskeletal 14 [K07604]
- 105306318: keratin, type I cytoskeletal 17 isoform X2 [K07604]
- KRT15 (105306319): keratin, type I cytoskeletal 15 [K07604]
- KRT19 (105306320): keratin, type I cytoskeletal 19 [K07604]
- KRT13 (105306321): keratin, type I cytoskeletal 13 [K07604]
- KRT36 (105306322): keratin, type I cuticular Ha6 [K07604]
- KRT35 (105306323): keratin, type I cuticular Ha5 [K07604]
- KRT32 (105306324): keratin, type I cuticular Ha2 [K07604]
- 105306325: LOW QUALITY PROTEIN: keratin, type I cuticular Ha8-like [K07604]
- 105306326: keratin, type I cuticular Ha7-like [K07604]
- KRT34 (105306328): keratin, type I cuticular Ha4 [K07604]
- 105306329: keratin, type I cuticular Ha7-like [K07604]
- 105306330: keratin, type I cuticular Ha3-I [K07604]
- 105306340: keratin, type I cytoskeletal 42 [K07604]
- LRP5 (105306578): low-density lipoprotein receptor-related protein 5 [K03068]
- SCN1B (105306620): sodium channel subunit beta-1 isoform X1 [K04845]
- PSENEN (105306650): gamma-secretase subunit PEN-2 [K06170]
- ACTR2 (105306687): actin-related protein 2 [K17260]
- MAP2K2 (105306744): dual specificity mitogen-activated protein kinase kinase 2 [K04369; EC 2.7.12.2]
- PCDHB1 (105306984): protocadherin beta-1 [K16494]
- PCDHAC1 (105306985): protocadherin alpha-C1 [K16493]
- 105306986: protocadherin alpha [K16493]
- 105306987: protocadherin alpha [K16493]
- 105306988: protocadherin alpha [K16493]
- 105306989: protocadherin alpha [K16493]
- 105306990: protocadherin alpha [K16493]
- CTNNA1 (105306994): catenin alpha-1 [K05691]
- 105307000: keratin, type II cytoskeletal 5-like [K07605]
- 105307001: keratin, type II cytoskeletal 75 [K07605]
- KRT84 (105307002): keratin, type II cuticular Hb4 [K07605]
- KRT85 (105307003): keratin, type II cuticular Hb5 isoform X1 [K07605]
- 105307004: keratin, type II cuticular Hb1 isoform X2 [K07605]
- 105307006: keratin, type II cuticular Hb1 [K07605]
- KRT7 (105307007): keratin, type II cytoskeletal 7 [K07605]
- KRT82 (105307029): keratin, type II cuticular Hb2 [K07605]
- 105307030: keratin, type II cuticular Hb5-like [K07605]
- KRT80 (105307034): keratin, type II cytoskeletal 80 [K07605]
- DVL3 (105307126): segment polarity protein dishevelled homolog DVL-3 isoform X1 [K02353]
- FZD8 (105307149): frizzled-8 [K02375]
- CDH4 (105307468): cadherin-4 [K06797]
- SCN3B (105307480): sodium channel subunit beta-3 [K04847]
- PPP1R1B (105307493): protein phosphatase 1 regulatory subunit 1B isoform X1 [K15494]
- ERBB2 (105307498): receptor tyrosine-protein kinase erbB-2 [K05083; EC 2.7.10.1]
- KRT24 (105307531): keratin, type I cytoskeletal 24 isoform X1 [K07604]
- KRT26 (105307532): keratin, type I cytoskeletal 26 [K07604]
- 105307533: keratin, type I cytoskeletal 27 isoform X1 [K07604]
- KRT10 (105307534): keratin, type I cytoskeletal 10 isoform X1 [K07604]
- KRT12 (105307535): keratin, type I cytoskeletal 12 [K07604]
- KRT23 (105307536): keratin, type I cytoskeletal 23 [K07604]
- KRT39 (105307537): keratin, type I cytoskeletal 39 [K07604]
- KRT25 (105307549): keratin, type I cytoskeletal 25 [K07604]
- 105307550: LOW QUALITY PROTEIN: keratin, type I cytoskeletal 28 [K07604]
- 105307551: keratin, type I cytoskeletal 20 [K07604]
- KRT40 (105307552): keratin, type I cytoskeletal 40 [K07604]
- MYO1F (105307731): unconventional myosin-If [K10356]
- PTK2 (105307748): focal adhesion kinase 1 [K05725; EC 2.7.10.2]
- ACTN1 (105308049): alpha-actinin-1 isoform X1 [K05699]
- PCDH19 (105308071): protocadherin-19 isoform X2 [K16499, K28837]
- GABRE (105308189): gamma-aminobutyric acid receptor subunit epsilon [K05185]
- GABRA3 (105308191): gamma-aminobutyric acid receptor subunit alpha-3 [K05175]
- GABRQ (105308196): gamma-aminobutyric acid receptor subunit theta [K05192]
- VAV2 (105308212): guanine nucleotide exchange factor VAV2 [K05730]
- PALS1 (105308249): MAGUK p55 subfamily member 5 isoform X1 [K06091]
- 105308283: mitogen-activated protein kinase 11 isoform X2 [K04441; EC 2.7.11.24]
- YWHAH (105308338): 14-3-3 protein eta [K16198]
- CDH17 (105308412): cadherin-17 [K06811]
- WNT2 (105308466): protein Wnt-2 [K00182]
- APH1A (105308697): gamma-secretase subunit APH-1A [K06172]
- MYO1G (105308765): unconventional myosin-Ig [K10356]
- 105308953: Ras-related protein M-Ras [K07831]
- PRICKLE3 (105309046): prickle planar cell polarity protein 3 isoform X1 [K04511]
- DCHS1 (105309105): protocadherin-16 [K16507]
- TJP1 (105309151): tight junction protein ZO-1 [K05701]
- SCN4B (105309257): sodium channel subunit beta-4 [K04848]
- SCN2B (105309258): sodium channel subunit beta-2 [K04846]
- ARPC1B (105309437): actin-related protein 2/3 complex subunit 1B [K05757]
- ARPC1A (105309438): actin-related protein 2/3 complex subunit 1A [K05757]
- TMC4 (105309469): transmembrane channel-like protein 4 [K21988]
- WWTR1 (105309642): WW domain-containing transcription regulator protein 1 [K16820]
- MAP2K1 (105309827): dual specificity mitogen-activated protein kinase kinase 1 isoform X1 [K04368; EC 2.7.12.2]
- PPP1CA (105309924): serine/threonine-protein phosphatase PP1-alpha catalytic subunit [K06269; EC 3.1.3.16]
- 105310026: gamma-aminobutyric acid receptor subunit beta [K05181]
- DAAM1 (105310076): disheveled-associated activator of morphogenesis 1 [K04512]
- SAV1 (105310250): protein salvador homolog 1 [K16686]
- 105310491: keratin, type I cuticular Ha3-I-like [K07604]
- 105310717: protocadherin beta [K16494]
- RAC2 (105311532): ras-related C3 botulinum toxin substrate 2 isoform X2 [K07860]
- PCDHAC2 (111732552): protocadherin alpha-C2 [K16493]
- 111732553: protocadherin alpha [K16493]
- 111744375: protocadherin gamma subfamily A [K16495]
- 111744376: protocadherin gamma subfamily A [K16495]
- 111744378: protocadherin beta [K16494]

## Related pathways
- MAPK signaling pathway; NF-kappa B signaling pathway; PI3K-Akt signaling pathway; Wnt signaling pathway; Hippo signaling pathway; Adherens junction; JAK-STAT signaling pathway; Regulation of actin cytoskeleton
